One subsystem of Vibrio_splendidus_S51_bc46_testmultiplegenomes (TheMEMOLab/SalmonMicrobialGenomeAtlas_SMGA), a genome-scale metabolic model of Vibrio splendidus: 10 reactions and 12 genes.
The model file names no subsystems; reactions are grouped by the subsystem or pathway that their identifiers have in BiGG, VMH, KEGG or MetaCyc, so a group may be only a fragment of its pathway.

1. chitobiose N acetylglucosaminohydrolase, EC 3.2.1.52
   H2O + N,N'-diacetylchitobiose => 2 N-Acetyl-D-glucosamine  (cytosol)
   Genes: Vibrio_splendidus_S51_bc46__testmultiplegenomes.RAST.CDS.551 or Vibrio_splendidus_S51_bc46__testmultiplegenomes.RAST.CDS.4171 or Vibrio_splendidus_S51_bc46__testmultiplegenomes.RAST.CDS.2613 or Vibrio_splendidus_S51_bc46__testmultiplegenomes.RAST.CDS.755

2. ATP N acetyl D glucosamine 6 phosphotransferase, EC 2.7.1.59
   ATP + N-Acetyl-D-glucosamine => H+ + ADP + N-Acetyl-D-glucosamine 6-phosphate  (cytosol)
   Genes: Vibrio_splendidus_S51_bc46__testmultiplegenomes.RAST.CDS.1632

3. N Acetyl D glucosamine 6 phosphate amidohydrolase, EC 3.5.1.25
   H2O + N-Acetyl-D-glucosamine 6-phosphate <=> Acetate + D-Glucosamine 6-phosphate  (cytosol)
   Genes: Vibrio_splendidus_S51_bc46__testmultiplegenomes.RAST.CDS.2333

4. D glucosamine 6 phosphate aminohydrolase ketol isomerizing, EC 3.5.99.6
   H2O + D-Glucosamine 6-phosphate => Ammonium + D-Fructose 6-phosphate  (cytosol)
   Genes: Vibrio_splendidus_S51_bc46__testmultiplegenomes.RAST.CDS.4307

5. D Glucosamine 1 phosphate 1 6 phosphomutase, EC 5.4.2.10
   D-Glucosamine 1-phosphate <=> D-Glucosamine 6-phosphate  (cytosol)
   Genes: Vibrio_splendidus_S51_bc46__testmultiplegenomes.RAST.CDS.2587

6. N acetylmuramate 6 phosphate hydro lyase N acetyl D glucosamine 6 phosphate forming, EC 4.2.1.126
   H2O + N-acetylmuramate 6-phosphate <=> H+ + D-Lactate + N-Acetyl-D-glucosamine 6-phosphate  (cytosol)
   Genes: Vibrio_splendidus_S51_bc46__testmultiplegenomes.RAST.CDS.549

7. UDP N acetylmuramate NADP plus oxidoreductase, EC 1.1.1.158, 1.3.1.98
   NADP+ + UDP-N-acetylmuramate <=> H+ + NADPH + UDP-N-acetyl-3-O-(1-carboxyvinyl)-D-glucosamine  (cytosol)
   Genes: Vibrio_splendidus_S51_bc46__testmultiplegenomes.RAST.CDS.3023

8. Acetyl CoA D glucosamine 1 phosphate N acetyltransferase, EC 2.3.1.157
   Acetyl-CoA + D-Glucosamine 1-phosphate => H+ + CoA + N-Acetyl-D-glucosamine 1-phosphate  (cytosol)
   Genes: Vibrio_splendidus_S51_bc46__testmultiplegenomes.RAST.CDS.3151 and Vibrio_splendidus_S51_bc46__testmultiplegenomes.RAST.CDS.3151

9. UTP N acetyl alpha D glucosamine 1 phosphate uridylyltransferase, EC 2.7.7.23
   UTP + N-Acetyl-D-glucosamine 1-phosphate => Diphosphate + UDP-N-acetyl-D-glucosamine  (cytosol)
   Genes: Vibrio_splendidus_S51_bc46__testmultiplegenomes.RAST.CDS.3151 and Vibrio_splendidus_S51_bc46__testmultiplegenomes.RAST.CDS.3151

10. Phosphoenolpyruvate UDP N acetyl D glucosamine 1 carboxyvinyl transferase, EC 2.5.1.7
   Phosphoenolpyruvate + UDP-N-acetyl-D-glucosamine => Phosphate + UDP-N-acetyl-3-O-(1-carboxyvinyl)-D-glucosamine  (cytosol)
   Genes: Vibrio_splendidus_S51_bc46__testmultiplegenomes.RAST.CDS.2791

Subsystem: Amino sugar and nucleotide sugar metabolism